Valine, leucine and isoleucine biosynthesis in unclassified Faecalibacterium (metagenomic species pangenome msp_0778)
Subsystem of Gut microbiome atlas model msp_0778, a genome-scale metabolic model of unclassified Faecalibacterium (metagenomic species pangenome msp_0778). It holds 8 reactions.
The model file names no subsystems; reactions are grouped by the subsystem or pathway that their identifiers have in BiGG, VMH, KEGG or MetaCyc, so a group may be only a fragment of its pathway.

1. rxn00735, EC 1.1.1.85
   NADH + CO2 + 2-Oxobutyrate <-> NAD + D-erythro-3-Methylmalate  (cytosol)

2. 3-Carboxy-3-hydroxy-4-methylpentanoate 3-methyl-2-oxobutanoate-lyase (rxn00902), EC 2.3.3.13, 4.1.3.12
   H2O + Acetyl-CoA + 3-Methyl-2-oxobutanoate -> CoA + H+ + 2-Isopropylmalate  (cytosol)

3. 3-Isopropylmalate:NAD+ oxidoreductase (rxn03062), EC 1.1.1.85
   NAD + 3-Isopropylmalate <-> NADH + H+ + 2-isopropyl-3-oxosuccinate  (cytosol)

4. (R)-2,3-Dihydroxy-3-methylbutanoate:NADP+ oxidoreductase (rxn03068), EC 1.1.1.86
   NADPH + H+ + 2-Oxo-3-hydroxyisovalerate -> NADP + 2,3-Dihydroxy-isovalerate  (cytosol)

5. 2-aceto-2-hydroxybutanoate synthase (rxn08043), EC 4.1.3.18
   Pyruvate + H+ + 2-Oxobutyrate -> CO2 + 2-Aceto-2-hydroxybutanoate  (cytosol)

6. (S)-2-Aceto-2-hydroxybutanoate:NADP+ oxidoreductase (isomerizing) (rxn03436), EC 1.1.1.86, 5.4.99.3
   2-Aceto-2-hydroxybutanoate <-> (R)-3-Hydroxy-3-methyl-2-oxopentanoate  (cytosol)

7. (R)-2,3-Dihydroxy-3-methylpentanoate:NADP+ oxidoreductase (rxn03435), EC 1.1.1.86
   NADPH + H+ + (R)-3-Hydroxy-3-methyl-2-oxopentanoate -> NADP + 2,3-Dihydroxy-3-methylvalerate  (cytosol)

8. (R)-2,3-Dihydroxy-3-methylpentanoate hydro-lyase (rxn03437), EC 4.2.1.9
   2,3-Dihydroxy-3-methylvalerate -> H2O + 3MOP  (cytosol)